Pathway: Other glycan degradation - Nicotiana attenuata (coyote tobacco)
KEGG pathway nau00511
Organism: Nicotiana attenuata (coyote tobacco) (Eukaryotes > Plants > Eudicots > Nightshade family)
Projected from a reference pathway through KEGG orthologs, so not all of it need apply to this organism.
Class: Metabolism > Glycan biosynthesis and metabolism

## Genes
  109236510: uncharacterized protein LOC109236510 [K01190; EC 3.2.1.23]
  109209704: beta-galactosidase 17 isoform X1 [K12309; EC 3.2.1.23]
  109225343: beta-hexosaminidase 1 [K12373; EC 3.2.1.52]
  109239392: beta-hexosaminidase 3 isoform X1 [K12373; EC 3.2.1.52]
  109239838: beta-hexosaminidase 2 [K12373; EC 3.2.1.52]
  109210333: alpha-mannosidase isoform X1 [K01191; EC 3.2.1.24]
  109227446: probable alpha-mannosidase At5g13980 isoform X1 [K01191; EC 3.2.1.24]
  109210595: cytosolic endo-beta-N-acetylglucosaminidase 1-like [K01227; EC 3.2.1.96]
  109206932: alpha-L-fucosidase 1 [K01206; EC 3.2.1.51]
  109210782: alpha-L-fucosidase 1-like [K01206; EC 3.2.1.51]
  109234584: alpha-L-fucosidase 2 isoform X1 [K15923; EC 3.2.1.51]
  109223389: non-lysosomal glucosylceramidase-like isoform X1 [K17108; EC 3.2.1.45]
  109223442: non-lysosomal glucosylceramidase-like isoform X1 [K17108; EC 3.2.1.45]
  109218534: non-lysosomal glucosylceramidase [K17108; EC 3.2.1.45]
